# Protein homeostasis > ubiquitin-proteasome system > N-degron pathways > Arg/N-degron pathway

Organism: Glycine max
Source: MapMan bin assignment (MapMan store resource 533)

Protein homeostasis > ubiquitin-proteasome system > N-degron pathways > Arg/N-degron pathway > N-terminal modification (23):
LOC100781307, LOC100797790, LOC100775871, LOC100811165, LOC100776583, LOC100780234, LOC100793546, LOC100807889, LOC100804362, LOC100819405, LOC100777850, LOC100806607, LOC100806375, LOC100810087, LOC100805411, LOC100805101, LOC100809541, LOC100527888, LOC100800920, LOC100808252, LOC100780162, LOC100806473, LOC100799491

Protein homeostasis > ubiquitin-proteasome system > N-degron pathways > Arg/N-degron pathway > Arg/N-recognin activities (4):
LOC100805660, LOC100782681, LOC100787174, LOC100818009

Identifier: 19.2.1.2
Parent bin: Protein homeostasis > ubiquitin-proteasome system > N-degron pathways
Child terms with annotated genes: Protein homeostasis > ubiquitin-proteasome system > N-degron pathways > Arg/N-degron pathway > N-terminal modification (23); Protein homeostasis > ubiquitin-proteasome system > N-degron pathways > Arg/N-degron pathway > Arg/N-recognin activities (4)
